Clusters of the STRING functional association network
Organism: Streptomyces nodosus

Mixed, incl. Potassium transport, and Amino acid permease: kdpC, kdpB, kdpA, AJE39428.1, AJE42939.1, AJE42940.1, AJE42942.1, AJE42943.1, AJE42944.1, AJE42945.1, AJE42946.1, AJE42947.1, AJE42948.1, AJE42949.1, AJE42950.1
Mixed, incl. P-type ion transporter activity, and Thioesterase domain: kdpC, kdpB, kdpA, AJE42939.1, AJE42940.1, AJE42942.1, AJE42943.1, AJE42944.1, AJE42945.1, AJE42946.1
Mixed, incl. Thioesterase domain, and DNA helicase activity: AJE42939.1, AJE42940.1, AJE42942.1, AJE42945.1, AJE42946.1
P-type ion transporter activity, and UspA: kdpC, kdpB, kdpA, AJE42943.1, AJE42944.1
Mixed, incl. YbhB/YbcL, and mRNA 3-UTR binding: AJE38866.1, AJE39106.1, AJE39370.1, AJE40007.1, AJE40695.1
Mixed, incl. Methyltransferase complex, and Peptidase family M50: AJE39882.1, AJE39883.1, AJE39884.1, AJE39885.1, AJE39886.1, AJE39887.1, AJE41403.1, trmB, AJE41405.1, AJE42061.1
Methyltransferase complex, and Malate dehydrogenase (quinone) activity: AJE39883.1, AJE41403.1, trmB, AJE41405.1, AJE42061.1
Mixed, incl. Peptidase family M50, and PD-(D/E)XK nuclease superfamily: AJE39882.1, AJE39884.1, AJE39885.1, AJE39886.1, AJE39887.1
Mixed, incl. Cell division, and Penicillin binding: AJE39179.1, AJE39539.1, sepF, AJE40103.1, AJE40257.1, AJE40277.1, AJE40278.1, sepF-2, AJE40280.1, AJE40281.1, ftsZ, ftsQ, murG, AJE40285.1, mraY, murF, murE, AJE40289.1, AJE40290.1, AJE40293.1, AJE40294.1, AJE40295.1, AJE40519.1, AJE40558.1, AJE40677.1, AJE40678.1, AJE40679.1, AJE40680.1, AJE40681.1, murA, AJE40937.1, AJE40938.1, ftsE, AJE40940.1, AJE41053.1, AJE41102.1, AJE41103.1, AJE41537.1, AJE41550.1, AJE41551.1, rsmG, AJE41740.1, AJE41831.1, AJE41919.1, murB, AJE42094.1, AJE42095.1, AJE42293.1, AJE42527.1, AJE42530.1, AJE42531.1, AJE42533.1, AJE42534.1, ddl, AJE42744.1, AJE42844.1, AJE42845.1, murC, mltG, AJE44401.1
Cell division, and Penicillin binding: AJE39179.1, AJE39539.1, sepF, AJE40103.1, AJE40257.1, AJE40277.1, AJE40278.1, sepF-2, AJE40280.1, AJE40281.1, ftsZ, ftsQ, murG, AJE40285.1, mraY, murF, murE, AJE40289.1, AJE40290.1, AJE40293.1, AJE40294.1, AJE40295.1, AJE40519.1, AJE40558.1, AJE40677.1, AJE40678.1, AJE40679.1, AJE40680.1, AJE40681.1, murA, AJE40937.1, AJE40938.1, ftsE, AJE40940.1, AJE41053.1, AJE41102.1, AJE41103.1, AJE41537.1, AJE41550.1, AJE41551.1, rsmG, AJE41740.1, AJE41919.1, murB, AJE42094.1, AJE42095.1, AJE42293.1, ddl, AJE42844.1, AJE42845.1, murC, mltG, AJE44401.1
Cell division, and Penicillin binding: AJE39179.1, sepF, AJE40103.1, AJE40257.1, AJE40277.1, AJE40278.1, sepF-2, AJE40280.1, AJE40281.1, ftsZ, ftsQ, murG, AJE40285.1, mraY, murF, murE, AJE40289.1, AJE40290.1, AJE40519.1, AJE40558.1, AJE40677.1, AJE40678.1, AJE40679.1, AJE40680.1, AJE40681.1, murA, AJE41053.1, AJE41102.1, AJE41103.1, AJE41537.1, AJE41550.1, AJE41551.1, rsmG, AJE41740.1, murB, AJE42293.1, ddl, AJE42844.1, AJE42845.1, murC, mltG, AJE44401.1
Regulation of cell shape, and Penicillin binding: AJE39179.1, sepF, AJE40103.1, AJE40277.1, AJE40278.1, sepF-2, AJE40280.1, AJE40281.1, ftsZ, ftsQ, murG, AJE40285.1, mraY, murF, murE, AJE40289.1, AJE40290.1, AJE40519.1, AJE40558.1, AJE40677.1, AJE40678.1, AJE40679.1, AJE40680.1, AJE40681.1, murA, AJE41053.1, AJE41102.1, AJE41103.1, AJE41537.1, AJE41740.1, murB, AJE42293.1, ddl, AJE42845.1, murC, mltG, AJE44401.1
Mixed, incl. Penicillin binding, and Cell shape determining protein MreB: AJE39179.1, AJE40103.1, AJE40277.1, AJE40519.1, AJE40558.1, AJE40677.1, AJE40678.1, AJE40679.1, AJE40680.1, AJE40681.1, AJE41102.1, AJE41537.1, AJE41740.1, AJE42293.1, AJE42845.1, mltG, AJE44401.1
Mixed, incl. Cell shape determining protein MreB, and Penicillin-binding Protein dimerisation domain: AJE40677.1, AJE40678.1, AJE40679.1, AJE40680.1, AJE40681.1, AJE42845.1
Transglycosylase, and DivIVA domain: AJE40103.1, AJE40277.1, AJE40519.1, AJE41102.1, AJE41537.1, AJE42293.1
Cell shape, and Septation: sepF, AJE40278.1, sepF-2, AJE40280.1, AJE40281.1, ftsZ, murG, AJE40285.1, mraY, murF, murE, AJE40289.1, AJE40290.1, murA, murB, ddl, murC
Cell shape: murG, AJE40285.1, mraY, murF, murE, AJE40289.1, AJE40290.1, murA, murB, ddl, murC
MurE/MurF, N-terminal, and Undecaprenyldiphospho-muramoylpentapeptide beta-N-acetylglucosaminyltransferase activity: murG, AJE40285.1, mraY, murF, murE
Septation, and Regulation of defense response: AJE40278.1, sepF-2, AJE40280.1, AJE40281.1, ftsZ
Mixed, incl. RNA (guanine-N7)-methylation, and ParB/Sulfiredoxin superfamily: AJE40257.1, AJE41550.1, AJE41551.1, rsmG, AJE42844.1
Mixed, incl. NlpC/P60 family, and Tail specific protease: AJE40937.1, AJE40938.1, ftsE, AJE40940.1, AJE41919.1, AJE42094.1, AJE42095.1
Mixed, incl. Capsule organization, and Telomere recombination: AJE42527.1, AJE42530.1, AJE42531.1, AJE42533.1, AJE42534.1
Protein targeting, and 60Kd inner membrane protein: secF, secD, AJE39755.1, AJE40027.1, AJE40164.1, AJE40850.1, secA, secE, secY, ftsY, ffh
Mixed, incl. Cytochrome c oxidase caa3 assembly factor (Caa3_CtaG), and Cobyric acid synthase, glutamine amidotransferase type 1: def-2, AJE39520.1, AJE39521.1, AJE39523.1, AJE39524.1
Mixed, incl. Signal peptide processing, and Horizontal gene transfer: AJE40637.1, AJE40824.1, AJE41912.1, AJE42727.1, AJE42733.1, AJE42734.1, AJE42735.1, AJE42736.1, AJE42737.1, AJE42738.1, AJE42739.1, AJE42740.1, AJE42741.1, AJE42743.1, AJE43479.1
Mixed, incl. Signal peptidase, peptidase S26 , and DNA recombination-mediator protein A: AJE42727.1, AJE42733.1, AJE42735.1, AJE42736.1, AJE42737.1, AJE42738.1, AJE42739.1, AJE42740.1, AJE42741.1, AJE42743.1
Mixed, incl. DNA recombination-mediator protein A, and Magnesium-chelatase subunit ChlI-like: AJE42737.1, AJE42738.1, AJE42739.1, AJE42740.1, AJE42741.1
Protein targeting: AJE40164.1, secA, secE, secY, ftsY, ffh
Serine-type exopeptidase activity, and Beta-lactamase: AJE39031.1, AJE39200.1, AJE40440.1, AJE41162.1, AJE41526.1, AJE41527.1, AJE41614.1, AJE41800.1, AJE42076.1, AJE42129.1, AJE42611.1, AJE42767.1, AJE43473.1, AJE43474.1, AJE44292.1, AJE44340.1
Serine-type exopeptidase activity, and Beta-lactamase: AJE39200.1, AJE40440.1, AJE41162.1, AJE41526.1, AJE41527.1, AJE41614.1, AJE41800.1, AJE42076.1, AJE42129.1, AJE42611.1
D-alanyl-D-alanine carboxypeptidase: AJE40440.1, AJE41162.1, AJE41614.1, AJE41800.1, AJE42129.1
Mixed, incl. Protein of unknown function DUF6104, and Radical SAM, alpha/beta horseshoe: AJE40662.1, AJE40663.1, AJE40675.1, AJE40676.1, AJE42480.1, AJE42481.1
Mostly uncharacterized, incl. HTH domain, and Flavin amine oxidase: AJE38947.1, AJE39270.1, AJE39271.1, AJE39272.1, AJE39273.1, AJE39430.1, AJE40371.1, AJE40372.1, AJE40375.1, AJE40376.1, AJE40377.1, AJE44111.1, AJE44113.1, AJE44114.1, AJE44115.1
Mixed, incl. HTH domain, and Flavin amine oxidase: AJE40371.1, AJE40372.1, AJE40375.1, AJE40376.1, AJE40377.1
Mixed, incl. Pantothenate catabolic process, and 3Fe-4S ferredoxin: AJE38947.1, AJE39270.1, AJE39271.1, AJE39272.1, AJE39273.1, AJE39430.1, AJE44115.1
Mixed, incl. Thiamine metabolism, and Menaquinone biosynthesis: AJE40300.1, thiE, AJE40303.1, AJE40305.1, AJE40306.1, thiG, mqnB, mqnD, thiC, AJE41901.1, ubiA, ubiX, AJE41904.1, mqnE, AJE41906.1, AJE41907.1, AJE41910.1, mqnA, mqnC, AJE41914.1, menG, AJE42394.1, AJE42424.1, rsgA, AJE42427.1, AJE42428.1, AJE42429.1, thiL, rsgA-2, AJE43752.1, AJE43753.1, AJE43754.1, AJE43755.1
Mixed, incl. Thiamine diphosphate metabolic process, and RsgA GTPase domain: AJE40300.1, thiE, AJE40303.1, AJE40305.1, AJE40306.1, thiG, thiC, AJE42394.1, AJE42424.1, rsgA, AJE42427.1, AJE42428.1, AJE42429.1, thiL, rsgA-2, AJE43752.1, AJE43753.1, AJE43754.1, AJE43755.1
Thiamine diphosphate metabolic process, and RsgA GTPase domain: AJE40300.1, thiE, AJE40303.1, AJE40305.1, AJE40306.1, thiG, thiC, AJE42394.1, rsgA, thiL, rsgA-2, AJE43753.1
Thiamine diphosphate metabolic process: thiE, AJE40306.1, thiC, AJE42394.1, AJE43753.1
Menaquinone biosynthesis, and Ubiquinone metabolic process: mqnB, mqnD, AJE41901.1, ubiA, ubiX, mqnE, AJE41910.1, mqnA, mqnC, AJE41914.1, menG
